Protoporphyrin-IX biosynthesis in Gluconacetobacter diazotrophicus PA1 5

Class: Porphyrin-containing compound metabolism. Proteins placed by automatic annotation (unreviewed entries).

Sub-pathway: 5-aminolevulinate from glycine
Step 1 of 1: 5-aminolevulinate synthase (EC 2.3.1.37). Genes: hemA (GDI2299, A9HM24)
  succinyl-CoA + glycine + H(+) = 5-aminolevulinate + CO2 + CoA [RHEA:12921]

Sub-pathway: coproporphyrinogen-III from 5-aminolevulinate
Step 1 of 4: porphobilinogen synthase (EC 4.2.1.24). Genes: hemB (GDI3014, A9HRP9)
  2 5-aminolevulinate = porphobilinogen + 2 H2O + H(+) [RHEA:24064]
Step 2 of 4: hydroxymethylbilane synthase (EC 2.5.1.61). Genes: hemC (GDI2070, A9HK97)
  4 porphobilinogen + H2O = hydroxymethylbilane + 4 NH4(+) [RHEA:13185]

Sub-pathway: protoporphyrinogen-IX from coproporphyrinogen-III (AdoMet route)
Step 1 of 1: coproporphyrinogen dehydrogenase (EC 1.3.98.3). Genes: hemN (GDI1276, A9HED8)
  coproporphyrinogen III + 2 S-adenosyl-L-methionine = protoporphyrinogen IX + 2 5'-deoxyadenosine + 2 L-methionine + 2 CO2 [RHEA:15425]

Sub-pathway: protoporphyrinogen-IX from coproporphyrinogen-III (O2 route)
Step 1 of 1: coproporphyrinogen oxidase (EC 1.3.3.3). Genes: hemF (GDI2058, A9HK65)
  coproporphyrinogen III + O2 + 2 H(+) = protoporphyrinogen IX + 2 CO2 + 2 H2O [RHEA:18257]

Sub-pathway: protoporphyrin-IX from protoporphyrinogen-IX
Step 1 of 1. Genes: GDI1213 (A9HDX1)
  protoporphyrinogen IX + 3 A = protoporphyrin IX + 3 AH2 [RHEA:62000]
